Riboflavin metabolism - Ectothiorhodospira haloalkaliphila
KEGG pathway hhc00740
Organism: Ectothiorhodospira haloalkaliphila (Prokaryotes > Bacteria > other Gammaproteobacteria > Ectothiorhodospira)
The steps and any description are KEGG's general ones. This genome's genes are matched to them by orthology.
Only part of this genome's gene assignments is listed here.
Class: Metabolism > Metabolism of cofactors and vitamins

Riboflavin biosynthesis, plants and bacteria, GTP => riboflavin/FMN/FAD (module M00125, complete in this genome):
Step 1: GTP => 2,5-Diamino-6-(5-phospho-D-ribosylamino)pyrimidin-4(3H)-one. GTP + 4 H2O <=> Formate + 2,5-Diamino-6-(5-phospho-D-ribosylamino)pyrimidin-4(3H)-one + 2 Orthophosphate (R00425, EC 3.5.4.25). Catalysed by 3,4-dihydroxy 2-butanone 4-phosphate synthase / GTP cyclohydrolase II: M911_08525.
Step 2: 2,5-Diamino-6-(5-phospho-D-ribosylamino)pyrimidin-4(3H)-one => 5-Amino-6-(5'-phosphoribosylamino)uracil. 2,5-Diamino-6-(5-phospho-D-ribosylamino)pyrimidin-4(3H)-one + H2O <=> 5-Amino-6-(5'-phosphoribosylamino)uracil + Ammonia (R03459, EC 3.5.4.26). Catalysed by diaminohydroxyphosphoribosylaminopyrimidine deaminase / 5-amino-6-(5-phosphoribosylamino)uracil reductase: M911_08540.
Step 3: 5-Amino-6-(5'-phosphoribosylamino)uracil => 5-Amino-6-(5'-phospho-D-ribitylamino)uracil. 5-Amino-6-(5'-phospho-D-ribitylamino)uracil + NADP+ <=> 5-Amino-6-(5'-phosphoribosylamino)uracil + NADPH + H+ (R03458, EC 1.1.1.193). Catalysed by diaminohydroxyphosphoribosylaminopyrimidine deaminase / 5-amino-6-(5-phosphoribosylamino)uracil reductase: M911_08540.
Step 4: 5-Amino-6-(5'-phospho-D-ribitylamino)uracil => 5-Amino-6-(1-D-ribitylamino)uracil. 5-Amino-6-(5'-phospho-D-ribitylamino)uracil + H2O <=> 5-Amino-6-(1-D-ribitylamino)uracil + Orthophosphate (R07280, EC 3.1.3.104). Catalysed by FMN hydrolase / 5-amino-6-(5-phospho-D-ribitylamino)uracil phosphatase: M911_07055.
Step 5: New starting compound: D-Ribulose 5-phosphate => L-3,4-Dihydroxybutan-2-one 4-phosphate. D-Ribulose 5-phosphate <=> L-3,4-Dihydroxybutan-2-one 4-phosphate + Formate (R07281, EC 4.1.99.12). Catalysed by 3,4-dihydroxy 2-butanone 4-phosphate synthase / GTP cyclohydrolase II: M911_08525.
Step 6: 5-Amino-6-(1-D-ribitylamino)uracil + L-3,4-Dihydroxybutan-2-one 4-phosphate => 6,7-Dimethyl-8-(D-ribityl)lumazine. 5-Amino-6-(1-D-ribitylamino)uracil + L-3,4-Dihydroxybutan-2-one 4-phosphate <=> 6,7-Dimethyl-8-(D-ribityl)lumazine + 2 H2O + Orthophosphate (R04457, EC 2.5.1.78). Catalysed by 6,7-dimethyl-8-ribityllumazine synthase: ribH (M911_08520).
Step 7: 6,7-Dimethyl-8-(D-ribityl)lumazine => Riboflavin. 2 6,7-Dimethyl-8-(D-ribityl)lumazine <=> Riboflavin + 5-Amino-6-(1-D-ribitylamino)uracil (R00066, EC 2.5.1.9). Catalysed by riboflavin synthase: M911_08535.
Step 8: Riboflavin => FMN. ATP + Riboflavin <=> ADP + FMN (R00549, EC 2.7.1.26). Catalysed by riboflavin kinase / FMN adenylyltransferase: M911_16295.
Step 9: FMN => FAD. ATP + FMN <=> Diphosphate + FAD (R00161, EC 2.7.7.2). Catalysed by riboflavin kinase / FMN adenylyltransferase: M911_16295.

Further reactions:
FMN => Riboflavin. FMN + H2O <=> Riboflavin + Orthophosphate (R00548, EC 3.1.3.102). Catalysed by FMN hydrolase / 5-amino-6-(5-phospho-D-ribitylamino)uracil phosphatase: M911_07055.
Reduced FMN => Dimethylbenzimidazole. Reduced FMN + Oxygen <=> Dimethylbenzimidazole + D-Erythrose 4-phosphate + H2O (R09083, EC 1.13.11.79). Catalysed by 5,6-dimethylbenzimidazole synthase: M911_10240.
Dimethylallyl phosphate + Reduced FMN => Prenylated FMNH2. Dimethylallyl phosphate + Reduced FMN <=> Prenylated FMNH2 + Orthophosphate (R11225, EC 2.5.1.129). Catalysed by flavin prenyltransferase: M911_03515.
Dimethylallyl diphosphate => Dimethylallyl phosphate. Dimethylallyl diphosphate + H2O <=> Dimethylallyl phosphate + Orthophosphate (R12896, EC 3.6.1.-). Catalysed by ADP-ribose diphosphatase: nudF (M911_06655).

Modules complete in this genome:
Riboflavin biosynthesis, plants and bacteria, GTP => riboflavin/FMN/FAD (M00125)
